A KEGG organism pathway
Organism: Peredibacter starrii (Prokaryotes > Bacteria > Bdellovibrionota > Peredibacter)
Projected from a reference pathway through KEGG orthologs, so not all of it need apply to this organism.

[Reaction sequence 1 (genes listed for only part of it)]
1. Propanoyl-CoA => (S)-Methylmalonyl-CoA. Reaction R01859. No gene is listed for this step.
2. (S)-Methylmalonyl-CoA <=> (R)-Methylmalonyl-CoA. (R)-Methylmalonyl-CoA <=> (S)-Methylmalonyl-CoA (R02765, EC 5.1.99.1). Catalysed by methylmalonyl-CoA/ethylmalonyl-CoA epimerase: mce (SOO65_05585).
3. (R)-Methylmalonyl-CoA <=> Succinyl-CoA (R00833, EC 5.4.99.2). Catalysed by methylmalonyl-CoA mutase: scpA (SOO65_14875), SOO65_14880.

[Further reactions]
Propanoyl-CoA <=> Propenoyl-CoA. Electron-transferring flavoprotein + Propanoyl-CoA <=> Reduced electron-transferring flavoprotein + Propenoyl-CoA (R04432, EC 1.3.8.1). Catalysed by butyryl-CoA dehydrogenase: SOO65_17485.
Propenoyl-CoA <=> 3-Hydroxypropionyl-CoA. 3-Hydroxypropionyl-CoA <=> Propenoyl-CoA + H2O (R03045, EC 4.2.1.17). Catalysed by enoyl-CoA hydratase: SOO65_06020; 3-hydroxyacyl-CoA dehydrogenase / enoyl-CoA hydratase / 3-hydroxybutyryl-CoA epimerase: SOO65_13185; 3-hydroxyacyl-CoA dehydrogenase / enoyl-CoA hydratase / 3-hydroxybutyryl-CoA epimerase / enoyl-CoA isomerase: fadB (SOO65_10275).
3-Oxopropanoate => Acetyl-CoA. 3-Oxopropanoate + CoA + NAD+ <=> Acetyl-CoA + CO2 + NADH + H+ (R00705, EC 1.2.1.18, 1.2.1.27). Catalysed by malonate-semialdehyde dehydrogenase (acetylating) / methylmalonate-semialdehyde dehydrogenase: SOO65_09000.
3-Oxopropanoate => Acetyl-CoA. 3-Oxopropanoate + CoA + NADP+ <=> Acetyl-CoA + CO2 + NADPH + H+ (R00706, EC 1.2.1.18). Catalysed by malonate-semialdehyde dehydrogenase (acetylating) / methylmalonate-semialdehyde dehydrogenase: SOO65_09000.
(Z)-But-2-ene-1,2,3-tricarboxylate <=> (2S,3R)-3-Hydroxybutane-1,2,3-tricarboxylate. (2S,3R)-3-Hydroxybutane-1,2,3-tricarboxylate <=> (Z)-But-2-ene-1,2,3-tricarboxylate + H2O (R04425, EC 4.2.1.99). Catalysed by aconitate hydratase A / 2-methylisocitrate dehydratase: acnA (SOO65_11580).
(2S,3R)-3-Hydroxybutane-1,2,3-tricarboxylate <=> Succinate. (2S,3R)-3-Hydroxybutane-1,2,3-tricarboxylate <=> Pyruvate + Succinate (R00409, EC 4.1.3.30). Catalysed by isocitrate/methylisocitrate lyase: aceA (SOO65_15805).
Propanoyl-CoA <=> Propionyladenylate. Propionyladenylate + CoA <=> AMP + Propanoyl-CoA (R00926, EC 6.2.1.1). Catalysed by acetyl-CoA synthetase: SOO65_12500, acs (SOO65_17535).
Propionyladenylate <=> Propanoate. ATP + Propanoate <=> Diphosphate + Propionyladenylate (R01354, EC 6.2.1.1). Catalysed by acetyl-CoA synthetase: SOO65_12500, acs.
Thiamin diphosphate + 2-Oxobutanoate => 2-(alpha-Hydroxypropyl)thiamine diphosphate. 2-Oxobutanoate + Thiamin diphosphate <=> 2-(alpha-Hydroxypropyl)thiamine diphosphate + CO2 (R10996, EC 1.2.4.4). Catalysed by 2-oxoisovalerate dehydrogenase E1 component: SOO65_02900, SOO65_05030.
2-(alpha-Hydroxypropyl)thiamine diphosphate + Enzyme N6-(lipoyl)lysine <=> Enzyme N6-(S-propyldihydrolipoyl)lysine + Thiamin diphosphate (R10997, EC 1.2.4.4). Catalysed by 2-oxoisovalerate dehydrogenase E1 component: SOO65_02900, SOO65_05030.
Enzyme N6-(dihydrolipoyl)lysine => Enzyme N6-(lipoyl)lysine. Enzyme N6-(dihydrolipoyl)lysine + NAD+ <=> Enzyme N6-(lipoyl)lysine + NADH + H+ (R07618, EC 1.8.1.4). Catalysed by dihydrolipoyl dehydrogenase: lpdA (SOO65_11555), lpdA (SOO65_15360).
Acetyl-CoA => Malonyl-CoA. ATP + Acetyl-CoA + HCO3- <=> ADP + Orthophosphate + Malonyl-CoA (R00742, EC 6.4.1.2). Catalysed by acetyl-CoA carboxylase, biotin carboxylase subunit: SOO65_00455, accC (SOO65_02170); acetyl-CoA carboxylase carboxyl transferase subunit alpha: SOO65_18950; acetyl-CoA carboxylase carboxyl transferase subunit beta: accD (SOO65_13700); acetyl-CoA carboxylase biotin carboxyl carrier protein: accB (SOO65_02165).
(S)-Methylmalonate semialdehyde => Propanoyl-CoA. (S)-Methylmalonate semialdehyde + CoA + NAD+ <=> Propanoyl-CoA + CO2 + NADH + H+ (R00935, EC 1.2.1.27). Catalysed by malonate-semialdehyde dehydrogenase (acetylating) / methylmalonate-semialdehyde dehydrogenase: SOO65_09000.
Succinate <=> Succinyl-CoA. ATP + Succinate + CoA <=> ADP + Orthophosphate + Succinyl-CoA (R00405, EC 6.2.1.5). Catalysed by succinyl-CoA synthetase alpha subunit: sucD (SOO65_05840); succinyl-CoA synthetase beta subunit: sucC (SOO65_05835).
Glycerone phosphate => Methylglyoxal. Glycerone phosphate <=> Methylglyoxal + Orthophosphate (R01016, EC 4.2.3.3). Catalysed by methylglyoxal synthase: SOO65_09225.

The pathway described above: Propanoate metabolism - Peredibacter starrii
KEGG pathway psti00640
Class: Metabolism > Carbohydrate metabolism
